(R)-pantothenate biosynthesis in Enterococcus faecalis V583

Class: Cofactor biosynthesis. Proteins placed by automatic annotation (unreviewed entries).

Sub-pathway: (R)-pantoate from 3-methyl-2-oxobutanoate
Step 2 of 2: 2-dehydropantoate 2-reductase (EC 1.1.1.169). Genes: EF_0517 (H7C6Z5), EF_2445 (Q831Q5), EF_1655 (Q834J5)
  (R)-pantoate + NADP(+) = 2-dehydropantoate + NADPH + H(+) [RHEA:16233]
